Pathway: Phagosome - Hyla sarda (Sardinian treefrog)
KEGG pathway hsq04145
Organism: Hyla sarda (Sardinian treefrog) (Eukaryotes > Animals > Amphibians > Anura)
Genes are placed on KEGG's reference pathway by orthology. The organism may not use every step.
Only part of this genome's gene assignments is listed here.
Class: Cellular Processes > Transport and catabolism

Phagocytosis is the process of taking in relatively large particles by a cell, and is a central mechanism in the tissue remodeling, inflammation, and defense against infectious agents. A phagosome is formed when the specific receptors on the phagocyte surface recognize ligands on the particle surface. After formation, nascent phagosomes progressively acquire digestive characteristics. This maturation of phagosomes involves regulated interaction with the other membrane organelles, including recycling endosomes, late endosomes and lysosomes. The fusion of phagosomes and lysosomes releases toxic products that kill most bacteria and degrade them into fragments. However, some bacteria have strategies to escape the bactericidal mechanisms associated with phagocytosis and survive within host phagocytes.

[Interactions and regulation (reference wiring, genes placed by orthology)]
- RAB5A group (RAB5A, RAB5B, RAB5C, 130283894 [RAB5B]) binds PIK3C3.
- The complex of DYNC1H1/DYNC1I1/DYNC1I2 + RAB7A binds the complex of 130356270 [TUBA] + TUBB6 group (TUBB6, TUBB3, TUBB4B, TUBB, TUBB1, TUBB4A, 130273761 [TUBB]).
- 130356270 [TUBA] binds TUBB6 group.

[Genes]
- PIK3C3 (130275335): phosphatidylinositol 3-kinase [K00914; EC 2.7.1.137]
- PIKFYVE (130285458): 1-phosphatidylinositol-3-phosphate 5-kinase [K00921; EC 2.7.1.150]
- PIK3CB (130361488): phosphatidylinositol-4,5-bisphosphate 3-kinase catalytic subunit alpha/beta/delta [K00922; EC 2.7.1.153]
- PIK3CA (130361775): phosphatidylinositol-4,5-bisphosphate 3-kinase catalytic subunit alpha/beta/delta [K00922; EC 2.7.1.153]
- DNM1 (130290713): dynamin 1/3 [K01528; EC 3.6.5.5]
- ATP6V1H (130274069): V-type H+-transporting ATPase subunit H [K02144]
- 130350243: V-type H+-transporting ATPase subunit A [K02145; EC 7.1.2.2]
- ATP6V1A (130357287): V-type H+-transporting ATPase subunit A [K02145; EC 7.1.2.2]
- ATP6V0D2 (130274219): V-type H+-transporting ATPase subunit d [K02146]
- ATP6V1B1 (130318844): V-type H+-transporting ATPase subunit B [K02147]
- ATP6V1B2 (130367986): V-type H+-transporting ATPase subunit B [K02147]
- ATP6V1C1 (130274325): V-type H+-transporting ATPase subunit C [K02148]
- ATP6V1C2 (130361334): V-type H+-transporting ATPase subunit C [K02148]
- ATP6V1D (130295265): V-type H+-transporting ATPase subunit D [K02149]
- ATP6V1E1 (130267747): V-type H+-transporting ATPase subunit E [K02150]
- ATP6V1F (130368833): V-type H+-transporting ATPase subunit F [K02151]
- ATP6V1G1 (130291253): V-type H+-transporting ATPase subunit G [K02152]
- ATP6V1G2 (130291753): V-type H+-transporting ATPase subunit G [K02152]
- 130281579: V-type H+-transporting ATPase subunit e [K02153]
- ATP6V0E1 (130369499): V-type H+-transporting ATPase subunit e [K02153]
- ATP6V0A4 (130267784): V-type H+-transporting ATPase subunit a [K02154]
- TCIRG1 (130282646): V-type H+-transporting ATPase subunit a [K02154]
- ATP6V0A2 (130284167): V-type H+-transporting ATPase subunit a [K02154]
- ATP6V0A1 (130296529): V-type H+-transporting ATPase subunit a [K02154]
- ATP6V0C (130285107): V-type H+-transporting ATPase 16kDa proteolipid subunit [K02155]
- PIK3R1 (130292615): phosphoinositide-3-kinase regulatory subunit alpha/beta/delta [K02649]
- PIK3R3 (130324373): phosphoinositide-3-kinase regulatory subunit alpha/beta/delta [K02649]
- PIK3R2 (130367560): phosphoinositide-3-kinase regulatory subunit alpha/beta/delta [K02649]
- ATP6V0B (130283529): V-type H+-transporting ATPase 21kDa proteolipid subunit [K03661]
- RAC1 (130285048): Ras-related C3 botulinum toxin substrate 1 [K04392]
- CFTR (130369098): cystic fibrosis transmembrane conductance regulator [K05031; EC 5.6.1.6]
- ACTB (130285159): actin beta/gamma 1 [K05692]
- ACTG1 (130297342): actin beta/gamma 1 [K05692]
- 130355418: actin beta/gamma 1 [K05692]
- ITGB1 (130273141): integrin beta 1 [K05719]
- ITGAV (130290315): integrin alpha V [K06487]
- ITGB3 (130296781): integrin beta 3 [K06493]
- MRC2 (130296525): mannose receptor, C type [K06560]
- ITGB5 (130285484): integrin beta 5 [K06588]
- SEC61G (130273547): protein transport protein SEC61 subunit gamma and related proteins [K07342]
- 130356270: tubulin alpha-1 chain-like [K07374]
- 130273761: tubulin beta [K07375]
- TUBB6 (130273953): tubulin beta [K07375]
- TUBB3 (130276504): tubulin beta [K07375]
- TUBB4B (130291565): tubulin beta [K07375]
- TUBB (130291609): tubulin beta [K07375]
- TUBB1 (130296967): tubulin beta [K07375]
- TUBB4A (130367670): tubulin beta [K07375]
- RAC2 (130275762): Ras-related C3 botulinum toxin substrate 2 [K07860]
- RAB27A (130368550): Ras-related protein Rab-27A [K07885]
- RAB27B (130294681): Ras-related protein Rab-27B [K07886]
- RAB5A (130273343): Ras-related protein Rab-5A [K07887]
- 130283894: Ras-related protein Rab-5B [K07888]
- RAB5B (130358706): Ras-related protein Rab-5B [K07888]
- RAB5C (130297019): Ras-related protein Rab-5C [K07889]
- RAB7A (130276033): Ras-related protein Rab-7A [K07897; EC 3.6.5.2]
- 130276351: cytochrome b-245, alpha polypeptide [K08009]
- CALR (130367746): calreticulin [K08057]
- PIK3R4 (130273599): phosphoinositide-3-kinase, regulatory subunit 4 [K08333; EC 2.7.11.1]
- BECN1 (130296388): beclin [K08334]
- ATG5 (130362163): autophagy-related protein 5 [K08339]
- GABARAPL2 (130276454): GABA(A) receptor-associated protein [K08341]
- GABARAPL1 (130281968): GABA(A) receptor-associated protein [K08341]
- GABARAP (130312825): GABA(A) receptor-associated protein [K08341]
- ATG4A (130290648): cysteine protease ATG4 [K08342; EC 3.4.22.-]
- ATG4B (130361559): cysteine protease ATG4 [K08342; EC 3.4.22.-]
- ATG3 (130356519): ubiquitin-like-conjugating enzyme ATG3 [K08343]
- 130295818: syntaxin 7 [K08488]
- VAMP7 (130291275): vesicle-associated membrane protein 7 [K08515]
- SEC22B (130277396): vesicle transport protein SEC22 [K08517]
- SEC61B (130273416): protein transport protein SEC61 subunit beta [K09481]
- 130295683: toll-like receptor 2 [K10159]
- DYNC1H1 (130295898): dynein cytoplasmic 1 heavy chain [K10413]
- DYNC1I1 (130272925): dynein cytoplasmic 1 intermediate chain [K10415]
- DYNC1I2 (130283867): dynein cytoplasmic 1 intermediate chain [K10415]
- DYNLL1 (130282193): dynein light chain LC8-type [K10418]
- DYNLL2 (130356261): dynein light chain LC8-type [K10418]
- DYNLRB2 (130276576): dynein light chain roadblock-type [K10419]
- DYNLRB1 (130297049): dynein light chain roadblock-type [K10419]
- DYNLT3 (130356854): dynein light chain Tctex-type 1/3 [K10420]
- DYNLT1 (130362361): dynein light chain Tctex-type 1/3 [K10420]
- DCTN2 (130358780): dynactin 2 [K10424]
- DCTN4 (130267330): dynactin 4 [K10426]
- DCTN5 (130285502): dynactin 5 [K10427]
- MAP1LC3B (130276333): microtubule-associated protein 1 light chain [K10435]
- MAP1LC3A (130296736): microtubule-associated protein 1 light chain [K10435]
- SEC61A1 (130276040): protein transport protein SEC61 subunit alpha [K10956]
- HGS (130297444): hepatocyte growth factor-regulated tyrosine kinase substrate [K12182]
- NOS1 (130285470): nitric-oxide synthase, brain [K13240; EC 1.14.13.39]
- 130367605: vesicle-associated membrane protein 2 [K13504]
- VAMP2 (130367607): vesicle-associated membrane protein 2 [K13504]
- STX12 (130356163): syntaxin 12/13 [K13813]
- CORO1A (130284844): coronin-1A [K13882]
- 130290468: lysozyme C [K13915; EC 3.2.1.17]
- ACTR1A (130281876): centractin [K16575]
- ACTR10 (130295276): actin-related protein 10 [K16576]
- THBS1 (130295820): thrombospondin 1 [K16857]
- ATG16L1 (130361521): autophagy-related protein 16-1 [K17890]
- RUBCN (130361882): run domain Beclin-1 interacting and cysteine-rich containing protein [K19330]
- RABGEF1 (130356939): Rab5 GDP/GTP exchange factor [K20131]
- OSBPL2 (130297053): oxysterol-binding protein-related protein 1/2 [K20174]
- VPS11 (130294642): vacuolar protein sorting-associated protein 11 [K20179]
- VPS16 (130284755): vacuolar protein sorting-associated protein 16 [K20180]
- VPS18 (130295941): vacuolar protein sorting-associated protein 18 [K20181]
- VPS39 (130294989): Vam6/Vps39-like protein vacuolar protein sorting-associated protein 39 [K20183]
- VPS41 (130273502): vacuolar protein sorting-associated protein 41 [K20184]
- UVRAG (130358239): UV radiation resistance-associated gene protein [K21249]
- CYBB (130355629): NADPH oxidase 2 [K21421; EC 1.-.-.-]
- HVCN1 (130285018): voltage-gated hydrogen channel 1 [K22644]
- DNM2 (130367767): dynamin 2 [K23484; EC 3.6.5.5]
- 130297698: bactericidal permeability-increasing protein [K25374]
- CCZ1 (130284353): vacuolar fusion protein CCZ1, animal type [K27045]
- GAPVD1 (130291844): GTPase-activating protein and VPS9 domain-containing protein 1 [K27566]
